A KEGG organism pathway
Organism: Paraburkholderia caribensis (Prokaryotes > Bacteria > Betaproteobacteria > Paraburkholderia)
Derived from the reference map by orthology, which does not show that the pathway is active here.

Interactions and regulation (reference wiring, genes placed by orthology):
  Key: -> activation, -| inhibition, => induced expression, =| repressed expression, --- binding, -+- dissociation, ..> indirect effect, -/- lost interaction, ... state change.
  Orthophosphate is linked to K788_0005604 [phoR] (relation type not given)
  K788_0005604 [phoR] -> K788_0005603 [phoB]/K788_0004662 [phoB] (phosphorylation)
  Nitrate/Nitrite is linked to K788_0001533 [narX] (relation type not given)
  K788_0001533 [narX] -> K788_0001592 [narL]/K788_0001547 [narL]/K788_0001747 [narL] (phosphorylation)
  Potassium cation is linked to K788_0006556 [envZ] group (K788_0006556 [envZ], K788_0008415 [envZ], K788_0004416 [envZ], K788_0007778 [envZ], K788_0008305 [envZ], K788_0001897 [envZ]) (relation type not given)
  K788_0006556 [envZ] group -> K788_0006555 [ompR] group (K788_0006555 [ompR], K788_0004417 [ompR], K788_0007779 [ompR], K788_0007786 [ompR], K788_0000358 [ompR], K788_0001898 [ompR], K788_0008414 [ompR]) (phosphorylation)
  Copper is linked to K788_0007419 [cusS]/K788_0002702 [cusS]/K788_0006407 [cusS] (relation type not given)
  K788_0007419 [cusS]/K788_0002702 [cusS]/K788_0006407 [cusS] -> K788_0007420 [cusR]/K788_0002701 [cusR]/K788_0006408 [cusR] (phosphorylation)
  K788_0007420 [cusR]/K788_0002701 [cusR]/K788_0006408 [cusR] => K788_0007345 [cusB]; K788_0007344 [cusA]
  K788_0000359 [baeS] -> K788_0000360 [baeR] (phosphorylation)
  K788_0000360 [baeR] =| K788_00012355 [mdtA]/K788_0001904 [mdtA]; K788_0002360 [mdtB]/K788_0001905 [mdtB]; K788_0002359 [mdtC]/K788_0001906 [mdtC]/K788_0006136 [mdtC]
  K788_0003963 [evgS]/K788_0001265 [evgS] -> K788_0000937 [evgA] (phosphorylation)
  L-Noradrenaline/L-Adrenaline -> K788_0004566 [qseC]
  K788_0004566 [qseC] -> K788_0004565 [qseB] (phosphorylation)
  K788_0004565 [qseB] => K788_0006213 [fliC]/K788_0003667 [fliC]/K788_0007448 [fliC]; K788_00043210 [fliA]; K788_0000790 [motA]/K788_0003681 [motA]; K788_0004532 [flhD] group (K788_0004532 [flhD], K788_0004751 [flhD], K788_0002304 [flhD], K788_0002306 [flhD], K788_0003679 [flhD], K788_0000066 [flhD]); K788_0004752 [flhC] group (K788_0004752 [flhC], K788_0004533 [flhC], K788_0002305 [flhC], K788_0003680 [flhC], K788_0000065 [flhC])
  Potassium cation -> K788_0006671 [kdpD]
  K788_0006671 [kdpD] -> K788_0006672 [kdpE] (phosphorylation)
  K788_0006672 [kdpE] => K788_0006667 [kdpA]; K788_0006668 [kdpB]; K788_0006669 [kdpC]
  K788_0003776 [glnD] -> K788_0006548 [glnB]
  K788_0006548 [glnB] -> K788_0006531 [glnL]
  K788_0006531 [glnL] -> K788_0006532 [glnG] (phosphorylation)
  K788_0006532 [glnG] => K788_0006530 [glnA] group (K788_0006530 [glnA], K788_0005440 [glnA], K788_0004615 [glnA], K788_0001585 [glnA])
  Nitrogen is linked to K788_0006531 [glnL] and K788_0003504 [ntrY] (relation type not given)
  K788_0003504 [ntrY] -> K788_0003503 [ntrX] (phosphorylation)
  Succinate/(S)-Malate/L-Aspartate is linked to K788_0001758 [dctB]/K788_0004093 [dctB]/K788_0004303 [dctB] (relation type not given)
  K788_0001758 [dctB]/K788_0004093 [dctB]/K788_0004303 [dctB] -> K788_0004092 [dctD]/K788_0001759 [dctD]/K788_0004304 [dctD] (phosphorylation)
  K788_0004092 [dctD]/K788_0001759 [dctD]/K788_0004304 [dctD] => K788_0008292 [dctA] group (K788_0008292 [dctA], K788_0006972 [dctA], K788_0004094 [dctA], K788_0001243 [dctA], K788_0006897 [dctA], K788_0006187 [dctA], K788_0006183 [dctA], K788_0001232 [dctA])
  K788_0004010 [rpoN]/K788_0005803 [rpoN] => K788_0006745 [pilA]
  L-Noradrenaline/L-Adrenaline is linked to K788_0004566 [qseC] (relation type not given)
  the complex of K788_0003684 [cheA]/K788_0004643 [cheA] + K788_0000861 [aer] group (K788_0000861 [aer], K788_0000056 [aer], K788_0007089 [tsr], K788_0000397 [tsr], K788_0003978 [tsr], K788_0000562 [tsr], K788_0003686 [tsr], K788_0006034 [tsr], K788_0008496 [tsr], K788_0003905 [tsr], K788_0000903 [tsr], K788_0001281 [tsr], K788_0007851 [tsr], K788_0000915 [mcp], K788_0003856 [mcp], K788_0002066 [mcp], K788_0004052 [mcp], K788_0002844 [mcp], K788_0002055 [mcp], K788_0001983 [mcp], K788_0000156 [mcp], K788_0001944 [mcp], K788_0008628 [mcp], K788_0000631 [mcp], K788_0004359 [mcp], K788_0006368 [mcp], K788_0007993 [mcp]) + K788_0003685 [cheW] -> K788_0004640 [cheY]/K788_0003683 [cheY]/K788_0003691 [cheY]; K788_0007045 [cheB] group (K788_0007045 [cheB], K788_0000794 [cheB], K788_0003690 [cheB], K788_0007046 [cheBR]); K788_0004257 [cheV]/K788_0000050 [cheV] (phosphorylation)
  K788_0007045 [cheB] group -| K788_0000861 [aer] group (demethylation)
  K788_0000795 [cheR]/K788_0003688 [cheR]/K788_0007046 [cheBR] -> K788_0000861 [aer] group (methylation)
  the complex of K788_0002861 [wspA] + K788_0002860 [wspB]/K788_0002858 [wspD] + K788_0002857 [wspE] -> K788_0002855 [wspR]; K788_0002856 [wspF] (phosphorylation)
  K788_0002856 [wspF] -| K788_0002861 [wspA] (demethylation)
  K788_0002855 [wspR] is linked to 3',5'-Cyclic diGMP (relation type not given)
  K788_0002859 [wspC] -> K788_0002861 [wspA] (methylation)
  Oxygen is linked to K788_0008463 [fixL]/K788_0000534 [fixL] (relation type not given)
  K788_0003474 [regB] -> K788_0003473 [regA] (phosphorylation)
  K788_0003473 [regA] => K788_0008054 [CYC]/K788_0008015 [CYC]/K788_0005371 [CYC]; K788_0006222 [UQCRFS1]/K788_0002617 [UQCRFS1]; K788_0002618 [CYTB]; K788_0002619 [CYC1]; K788_0004040 [cydA] group (K788_0004040 [cydA], K788_0008265 [cydA], K788_0007068 [cydA], K788_0001334 [cydA], K788_0007575 [cydA]); K788_0004041 [cydB] group (K788_0004041 [cydB], K788_0008264 [cydB], K788_0007069 [cydB], K788_0006180 [cydB], K788_0001335 [cydB], K788_0007576 [cydB]); K788_0004042 [cydX]
  K788_0008605 [flgM] -| K788_00043210 [fliA]

Genes:
  K788_0005604: Phosphate regulon sensor protein PhoR [K07636; EC 2.7.13.3]
  K788_0005603: Phosphate regulon transcriptional regulatory protein PhoB [K07657]
  K788_0004662: Response regulator consisting of a CheY-like receiver domain and a winged-helix DNA-binding domain [K07657]
  K788_0005729: Phosphate ABC transporter, periplasmic phosphate-binding protein PstS [K02040]
  K788_0005598: phosphate ABC transporter substrate-binding protein, PhoT family [K02040]
  K788_0006556: Osmolarity sensory histidine kinase EnvZ [K07638; EC 2.7.13.3]
  K788_0008415: Signal transduction histidine kinase [K07638; EC 2.7.13.3]
  K788_0004416: Osmolarity sensory histidine kinase EnvZ [K07638; EC 2.7.13.3]
  K788_0007778: Signal transduction histidine kinase [K07638; EC 2.7.13.3]
  K788_0008305: histidine kinase [K07638; EC 2.7.13.3]
  K788_0001897: Osmolarity sensor protein envZ [K07638; EC 2.7.13.3]
  K788_0006555: Two-component system response regulator OmpR [K07659]
  K788_0004417: Two-component system response regulator OmpR [K07659]
  K788_0007779: Transcriptional regulatory protein [K07659]
  K788_0007786: Transcriptional regulatory protein [K07659]
  K788_0000358: transcriptional regulator [K07659]
  K788_0001898: Transcriptional regulatory protein ompR [K07659]
  K788_0008414: Transcriptional regulatory protein [K07659]
  K788_0006719: HtrA protease/chaperone protein [K04771; EC 3.4.21.107]
  K788_0005552: HtrA protease/chaperone protein [K04771; EC 3.4.21.107]
  K788_00006060: peptidase S1 and S6, chymotrypsin/Hap [K04771; EC 3.4.21.107]
  K788_0000359: Sensory histidine kinase BaeS [K07642; EC 2.7.13.3]
  K788_0000360: Response regulator BaeR [K07664]
  K788_00012355: RND transporter MFP subunit [K07799]
  K788_0001904: putative Co/Zn/Cd efflux system membrane fusion protein [K07799]
  K788_0002360: Acriflavin resistance plasma membrane protein [K07788]
  K788_0001905: Cobalt-zinc-cadmium resistance protein CzcA [K07788]
  K788_0002359: Acriflavin resistance plasma membrane protein [K07789]
  K788_0001906: Cobalt-zinc-cadmium resistance protein CzcA [K07789]
  K788_0006136: Cobalt-zinc-cadmium resistance protein CzcA [K07789]
  K788_0007419: Sensor protein copS [K07644; EC 2.7.13.3]
  K788_0002702: heavy metal sensor signal transduction histidine kinase [K07644; EC 2.7.13.3]
  K788_0006407: Heavy metal sensor histidine kinase [K07644; EC 2.7.13.3]
  K788_0007420: Response regulator consisting of a CheY-like receiver domain and a winged-helix DNA-binding domain [K07665]
  K788_0002701: two component heavy metal response transcriptional regulator, winged helix family [K07665]
  K788_0006408: DNA-binding heavy metal response regulator [K07665]
  K788_0007345: Cobalt/zinc/cadmium efflux RND transporter, membrane fusion protein, CzcB family [K07798]
  K788_0007344: Cobalt-zinc-cadmium resistance protein CzcA [K07787]
  K788_0004566: Sensory histidine kinase QseC [K07645; EC 2.7.13.3]
  K788_0004565: Two-component system response regulator QseB [K07666]
  K788_0004532: Flagellar transcriptional activator FlhD [K02403]
  K788_0004751: Flagellar transcriptional activator FlhD [K02403]
  K788_0002304: Flagellar transcriptional activator FlhD [K02403]
  K788_0002306: Flagellar transcriptional activator FlhD [K02403]
  K788_0003679: Flagellar transcriptional activator FlhD [K02403]
  K788_0000066: Flagellar transcriptional activator FlhD [K02403]
  K788_0004752: Flagellar transcriptional activator FlhC [K02402]
  K788_0004533: Flagellar transcriptional activator FlhC [K02402]
  K788_0002305: Flagellar transcriptional activator FlhC [K02402]
  K788_0003680: Flagellar transcriptional activator FlhC [K02402]
  K788_0000065: Flagellar transcriptional activator FlhC [K02402]
  K788_0006213: Flagellar biosynthesis protein FliC [K02406]
  K788_0003667: Flagellar biosynthesis protein FliC [K02406]
  K788_0007448: Flagellar biosynthesis protein FliC [K02406]
  K788_00043210: RNA polymerase sigma factor for flagellar operon [K02405]
  K788_0000790: Flagellar motor rotation protein MotA [K02556]
  K788_0003681: Flagellar motor rotation protein MotA [K02556]
  K788_0006671: Osmosensitive K+ channel histidine kinase KdpD [K07646; EC 2.7.13.3]
  K788_0006672: DNA-binding response regulator KdpE [K07667]
  K788_0006667: Potassium-transporting ATPase A chain [K01546]
  K788_0006668: Potassium-transporting ATPase B chain [K01547; EC 7.2.2.6]
  K788_0006669: Potassium-transporting ATPase C chain [K01548]
  K788_0006057: Tricarboxylate transport membrane protein TctA [K07793]
  K788_0004056: Heme A synthase, cytochrome oxidase biogenesis protein Cox15-CtaA [K02259; EC 1.17.99.9]
  K788_0003541: Chromosomal replication initiator protein DnaA [K02313]
  K788_0006317: membrane protein [K14205; EC 2.3.2.3]
  K788_0006343: D-alanyl-D-alanine dipeptidase [K08641; EC 3.4.13.22]
  K788_0002244: Citrate lyase beta chain [K01644; EC 4.1.3.34]
  K788_0000948: Citrate lyase beta chain [K01644; EC 4.1.3.34]
  K788_0001679: Citrate lyase beta chain [K01644; EC 4.1.3.34]
  K788_0008559: Triphosphoribosyl-dephospho-CoA synthetase [K05966; EC 2.4.2.52]
  K788_0001558: Triphosphoribosyl-dephospho-CoA synthetase [K05966; EC 2.4.2.52]
  K788_0004302: Malate Na(+) symporter [K11616]
  K788_0002248: Malate Na(+) symporter [K11616]
  K788_0001533: Nitrate/nitrite sensor protein [K07673; EC 2.7.13.3]
  K788_0001592: two component transcriptional regulator, LuxR family [K07684]
  K788_0001547: two component transcriptional regulator, LuxR family [K07684]
  K788_0001747: two component transcriptional regulator, LuxR family [K07684]
  K788_0008622: Signal transduction histidine kinase [K07675; EC 2.7.13.3]
  K788_0007410: Signal transduction histidine kinase, glucose-6-phosphate specific [K07675; EC 2.7.13.3]
  K788_0007216: two component transcriptional regulator, LuxR family [K07687]
  K788_0008596: two component transcriptional regulator, LuxR family [K07687]
  K788_0003965: two component transcriptional regulator, LuxR family [K07687]
  K788_0003966: two component transcriptional regulator, LuxR family [K07687]
  K788_0003967: two component transcriptional regulator, LuxR family [K07687]
  K788_0003963: PAS/PAC domain protein [K07679; EC 2.7.13.3]
  K788_0001265: histidine kinase [K07679; EC 2.7.13.3]
  K788_0000937: two component transcriptional regulator, LuxR family [K07690]
  K788_0004543: Beta-lactamase [K01467; EC 3.5.2.6]
  K788_0008000: Sigma-fimbriae tip adhesin [K27078]
  K788_0007996: Sigma-fimbriae tip adhesin [K27078]
  K788_0007997: Sigma-fimbriae chaperone protein [K07346]
  K788_0000885: Outer membrane usher protein FIMD [K07347]
  K788_0007999: Sigma-fimbriae usher protein [K07347]
  K788_0005789: Flp pilus assembly protein, pilin Flp [K02651]
  K788_0005790: Flp pilus assembly protein, pilin Flp [K02651]
  K788_0005786: Flp pilus assembly protein RcpC/CpaB [K02279]
  K788_0005785: Type II/IV secretion system secretin RcpA/CpaC, associated with Flp pilus assembly [K02280]
  K788_0005783: Type II/IV secretion system ATPase TadZ/CpaE, associated with Flp pilus assembly [K02282]
  K788_0005782: Type II/IV secretion system ATP hydrolase TadA/VirB11/CpaF, TadA subfamily [K02283; EC 7.4.2.8]
  K788_0005781: Flp pilus assembly protein TadB [K12510]
  K788_0005780: Type II/IV secretion system protein TadC, associated with Flp pilus assembly [K12511]
  K788_0003776: UTP--GlnB (protein PII) uridylyltransferase, GlnD [K00990; EC 2.7.7.59]
  K788_0006548: nitrogen regulatory protein P-II family [K04751]
  K788_0006531: Nitrogen regulation protein NR(II) [K07708; EC 2.7.13.3]
  K788_0006532: Nitrogen regulation protein NR(I) [K07712]
  K788_0006530: L-glutamine synthetase [K01915; EC 6.3.1.2]
  K788_0005440: glutamine synthetase family protein [K01915; EC 6.3.1.2]
  K788_0004615: Gamma-glutamyl-putrescine synthetase [K01915; EC 6.3.1.2]
  K788_0001585: gamma-glutamylmethylamide synthetase [K01915; EC 6.3.1.2]
  K788_0003504: Nitrogen regulation protein NtrY [K13598; EC 2.7.13.3]
  K788_0003503: Response regulator containing CheY-like receiver, AAA-type ATPase, and DNA-binding domain [K13599]
  K788_0005562: Nitrogen regulation protein NR(I) [K07713]
  K788_0007427: Short chain fatty acids transporter [K02106]
  K788_0002247: Short chain fatty acids transporter [K02106]
  K788_0008145: 3-ketoacyl-CoA thiolase/Acetyl-CoA acetyltransferase [K00626; EC 2.3.1.9]
  K788_0004144: Acetyl-CoA C-acyltransferase [K00626; EC 2.3.1.9]
  K788_0007971: 3-ketoacyl-CoA thiolase/Acetyl-CoA acetyltransferase [K00626; EC 2.3.1.9]
  K788_0007977: 3-ketoacyl-CoA thiolase/Acetyl-CoA acetyltransferase [K00626; EC 2.3.1.9]
  K788_00022560: acetyl-CoA acetyltransferase [K00626; EC 2.3.1.9]
  K788_0002436: 3-ketoacyl-CoA thiolase/Acetyl-CoA acetyltransferase [K00626; EC 2.3.1.9]
  K788_0001758: C4-dicarboxylate transport sensor protein dctB [K10125; EC 2.7.13.3]
  K788_0004093: Signal transduction histidine kinase regulating C4-dicarboxylate transport system [K10125; EC 2.7.13.3]
  K788_0004303: C4-dicarboxylate transport sensor protein dctB [K10125; EC 2.7.13.3]
  K788_0004092: Nitrogen regulation protein NR(I) [K10126]
  K788_0001759: Two component, Sigma-54 Specific, central transcriptional regulator of acidic amino acid uptake [K10126]
  K788_0004304: Nitrogen regulation protein NR(I) [K10126]
  K788_0008292: C4-dicarboxylate transport protein [K11103]
  K788_0006972: Aerobic C4-dicarboxylate transporter for fumarate, L-malate, D-malate, succunate [K11103]
  K788_0004094: Aerobic C4-dicarboxylate transporter for fumarate, L-malate, D-malate, succunate [K11103]
  K788_0001243: Na+/H+-dicarboxylate symporter [K11103]
  K788_0006897: Na+/H+-dicarboxylate symporter [K11103]
  K788_0006187: C4-dicarboxylate transport protein 1 [K11103]
  K788_0006183: Aerobic C4-dicarboxylate transporter for fumarate, L-malate, D-malate, succunate [K11103]
  K788_0001232: Aerobic C4-dicarboxylate transporter for fumarate, L-malate, D-malate, succunate [K11103]
  K788_0004010: RNA polymerase, sigma 54 subunit, RpoN/SigL [K03092]
  K788_0005803: RNA polymerase, sigma 54 subunit, RpoN/SigL [K03092]
  K788_0006745: Type IV pilin PilA [K02650]
  K788_0000795: Chemotaxis protein methyltransferase CheR [K00575; EC 2.1.1.80]
  K788_0003688: Chemotaxis protein methyltransferase CheR [K00575; EC 2.1.1.80]
  K788_0007046: Chemotaxis protein methyltransferase CheR [K13924; EC 2.1.1.80, 3.1.1.61]
  K788_0000915: Methyl-accepting chemotaxis protein I serine chemoreceptor protein [K03406]
  K788_0003856: Methyl-accepting chemotaxis protein [K03406]
  K788_0002066: Methyl-accepting chemotaxis protein I serine chemoreceptor protein [K03406]
  K788_0004052: methyl-accepting chemotaxis sensory transducer with Cache sensor [K03406]
  K788_0002844: methyl-accepting chemotaxis sensory transducer with Cache sensor [K03406]
  K788_0002055: Methyl-accepting chemotaxis protein I serine chemoreceptor protein [K03406]
  K788_0001983: methyl-accepting chemotaxis sensory transducer with Cache sensor [K03406]
  K788_0000156: methyl-accepting chemotaxis sensory transducer with Cache sensor [K03406]
  K788_0001944: methyl-accepting chemotaxis sensory transducer with Cache sensor [K03406]
  K788_0008628: Methyl-accepting chemotaxis protein I serine chemoreceptor protein [K03406]
  K788_0000631: Methyl-accepting chemotaxis protein I serine chemoreceptor protein [K03406]
  K788_0004359: methyl-accepting chemotaxis sensory transducer with Cache sensor [K03406]
  K788_0006368: Methyl-accepting chemotaxis protein I serine chemoreceptor protein [K03406]
  K788_0007993: Methyl-accepting chemotaxis protein I serine chemoreceptor protein [K03406]
  K788_0007089: methyl-accepting chemotaxis sensory transducer with TarH sensor [K05874]
  K788_0000397: Methyl-accepting chemotaxis protein I serine chemoreceptor protein [K05874]
  K788_0003978: methyl-accepting chemotaxis sensory transducer with TarH sensor [K05874]
  K788_0000562: methyl-accepting chemotaxis sensory transducer with TarH sensor [K05874]
  K788_0003686: methyl-accepting chemotaxis sensory transducer with TarH sensor [K05874]
  K788_0006034: methyl-accepting chemotaxis sensory transducer with TarH sensor [K05874]
  K788_0008496: methyl-accepting chemotaxis sensory transducer with TarH sensor [K05874]
  K788_0003905: methyl-accepting chemotaxis sensory transducer with TarH sensor [K05874]
  K788_0000903: methyl-accepting chemotaxis sensory transducer with TarH sensor [K05874]
  K788_0001281: methyl-accepting chemotaxis sensory transducer with TarH sensor [K05874]
  K788_0007851: methyl-accepting chemotaxis sensory transducer with TarH sensor [K05874]
  K788_0000861: methyl-accepting chemotaxis sensory transducer with Pas/Pac sensor [K03776]
  K788_0000056: methyl-accepting chemotaxis sensory transducer with Pas/Pac sensor [K03776]
  K788_0003685: Positive regulator of CheA protein activity, CheW [K03408]
  K788_0003684: Signal transduction histidine kinase CheA [K03407; EC 2.7.13.3]
  K788_0004643: Signal transduction histidine kinase CheA [K03407; EC 2.7.13.3]
  K788_0004640: Chemotaxis regulator - transmits chemoreceptor signals to flagelllar motor components CheY [K03413]
  K788_0003683: Chemotaxis regulator - transmits chemoreceptor signals to flagelllar motor components CheY [K03413]
  K788_0003691: Chemotaxis regulator - transmits chemoreceptor signals to flagelllar motor components CheY [K03413]
  K788_0007045: Chemotaxis response regulator protein-glutamate methylesterase CheB [K03412; EC 3.1.1.61, 3.5.1.44]
  K788_0000794: Chemotaxis response regulator protein-glutamate methylesterase CheB [K03412; EC 3.1.1.61, 3.5.1.44]
  K788_0003690: Chemotaxis response regulator protein-glutamate methylesterase CheB [K03412; EC 3.1.1.61, 3.5.1.44]
  K788_0004257: Chemotaxis protein CheV [K03415]
  K788_0000050: Chemotaxis protein CheV [K03415]
  K788_0002859: Chemotaxis protein methyltransferase CheR [K13486]
  K788_0002861: Methyl-accepting chemotaxis protein I serine chemoreceptor protein [K13487]
  K788_0002860: Chemotaxis signal transduction protein [K13488]
  K788_0002858: Chemotaxis signal transduction protein [K13489]
  K788_0002857: Single-stranded DNA-binding protein [K13490]
  K788_0002856: Chemotaxis response regulator protein-glutamate methylesterase CheB [K13491; EC 3.1.1.61]
  K788_0002855: diguanylate cyclase with PAS/PAC sensor [K11444; EC 2.7.7.65]
  K788_0004206: TRAP-type C4-dicarboxylate transport system, large permease component [K11690]
  K788_0008463: two-component hybrid sensor and regulator [K14986; EC 2.7.13.3]
  K788_0000534: two-component hybrid sensor and regulator [K14986; EC 2.7.13.3]
  K788_0004783: L-glutamate ABC transporter ATP-binding protein/L-aspartate ABC transporter ATP-binding protein [K10004; EC 7.4.2.1]
  K788_00024275: glutamate/aspartate transporter permease GltK [K10002]
  K788_00024270: glutamate/aspartate ABC transporter permease GltJ [K10003]
  K788_0004781: L-glutamate-binding protein/L-aspartate-binding protein [K10001]
  K788_0007292: amino acid ABC transporter substrate-binding protein, PAAT family [K10001]
  K788_0000691: transcriptional regulator, Crp/Fnr family [K10914]
  K788_0000514: transcriptional regulator, Crp/Fnr family [K10914]
  K788_0002936: Enoyl-CoA hydratase/carnithine racemase [K13816]
  K788_0003474: Sensor histidine kinase PrrB RegB [K15011; EC 2.7.13.3]
  K788_0003473: Dna binding response regulator PrrA RegA [K15012]
  K788_0006222: Ubiquinol-cytochrome C reductase iron-sulfur subunit [K00411; EC 7.1.1.8]
  K788_0002617: Ubiquinol-cytochrome C reductase iron-sulfur subunit [K00411; EC 7.1.1.8]
  K788_0002618: Ubiquinol--cytochrome c reductase, cytochrome B subunit [K00412]
  K788_0002619: ubiquinol cytochrome C oxidoreductase, cytochrome C1 subunit [K00413]
  K788_0008054: Cytochrome c551/c552 [K08738]
  K788_0008015: Cytochrome c551/c552 [K08738]
  K788_0005371: Cytochrome c551/c552 [K08738]
  K788_0004040: cytochrome bd-I ubiquinol oxidase subunit 1 apoprotein [K00425; EC 7.1.1.7]
  K788_0008265: Cytochrome d ubiquinol oxidase subunit I [K00425; EC 7.1.1.7]
  K788_0007068: Cytochrome d ubiquinol oxidase subunit I [K00425; EC 7.1.1.7]
  K788_0001334: cytochrome bd-I ubiquinol oxidase subunit 1 apoprotein [K00425; EC 7.1.1.7]
  K788_0007575: putative Cytochrome bd2, subunit I [K00425; EC 7.1.1.7]
  K788_0004041: cytochrome bd-I ubiquinol oxidase subunit 2 apoprotein [K00426; EC 7.1.1.7]
  K788_0008264: cytochrome bd-I ubiquinol oxidase subunit 2 apoprotein [K00426; EC 7.1.1.7]
  K788_0007069: Cytochrome d ubiquinol oxidase subunit II [K00426; EC 7.1.1.7]
  K788_0006180: putative Cytochrome bd2, subunit II [K00426; EC 7.1.1.7]
  K788_0001335: cytochrome bd-I ubiquinol oxidase subunit 2 apoprotein [K00426; EC 7.1.1.7]
  K788_0007576: cytochrome bd-I ubiquinol oxidase subunit 2 apoprotein [K00426; EC 7.1.1.7]
  K788_0004042: Cyd operon protein YbgT [K00424; EC 7.1.1.7]
  K788_0004887: Polysaccharide export lipoprotein Wza [K01991]
  K788_0002742: Polysaccharide export lipoprotein Wza [K01991]
  K788_0002452: Polysaccharide export lipoprotein Wza [K01991]
  K788_0004483: Polysaccharide export lipoprotein Wza [K01991]
  K788_0002743: Low molecular weight protein-tyrosine-phosphatase Wzb [K25307; EC 3.1.3.48]
  K788_0004482: Low molecular weight protein-tyrosine-phosphatase Wzb [K25307; EC 3.1.3.48]
  K788_0007478: Low molecular weight protein tyrosine phosphatase [K25307; EC 3.1.3.48]
  K788_0004888: Tyrosine-protein kinase Wzc [K16692; EC 2.7.10.3]
  K788_0002744: Tyrosine-protein kinase Wzc [K16692; EC 2.7.10.3]
  K788_0002453: Tyrosine-protein kinase Wzc [K16692; EC 2.7.10.3]
  K788_0005479: Tyrosine-protein kinase Wzc [K16692; EC 2.7.10.3]
  K788_0004484: Tyrosine-protein kinase Wzc [K16692; EC 2.7.10.3]
  K788_0001067: Sigma factor, ECF subfamily [K23514]
  K788_0001066: FecR family protein [K07165]
  K788_0008003: Chemotaxis protein methyltransferase CheR [K20974; EC 2.7.13.3]
  K788_0008605: anti-sigma-28 factor, FlgM family [K02398]

The pathway described above: Two-component system - Paraburkholderia caribensis
KEGG pathway bcai02020
Class: Environmental Information Processing > Signal transduction
